L-kynurenine degradation in Xenopus tropicalis

Class: Amino-acid degradation. Proteins placed by automatic annotation (unreviewed entries).

Sub-pathway: L-alanine and anthranilate from L-kynurenine
Step 1 of 1: kynureninase (EC 3.7.1.3). Genes: kynu (A0A6I8PXQ1)
  L-kynurenine + H2O = anthranilate + L-alanine + H(+) [RHEA:16813]
  3-hydroxy-L-kynurenine + H2O = 3-hydroxyanthranilate + L-alanine + H(+) [RHEA:25143]

Sub-pathway: kynurenate from L-kynurenine
Step 1 of 2: kynurenine--oxoglutarate transaminase (EC 2.6.1.7); cysteine-S-conjugate beta-lyase (EC 4.4.1.13); kynurenine--glyoxylate transaminase (EC 2.6.1.63). Genes: kyat3 (A4IHA5)
  L-kynurenine + 2-oxoglutarate = kynurenate + L-glutamate + H2O [RHEA:65560]
  an S-substituted L-cysteine + H2O = a thiol + pyruvate + NH4(+) [RHEA:18121]
  L-kynurenine + glyoxylate = kynurenate + glycine + H2O [RHEA:65896]
  3-hydroxy-L-kynurenine + glyoxylate = xanthurenate + glycine + H2O [RHEA:65900]

Not placed at a step:
Other members. Genes: kyat3 (A0A8J0Q8H4)
